myo-, chiro- and scyllo-inositol degradation in Undaria pinnatifida
Subsystem of phaeogem Undaria pinnatifida, a genome-scale metabolic model of Undaria pinnatifida. It holds 3 reactions and 10 genes.

1. myo-Inositol:NAD+ 2-oxidoreductase (MYO-INOSITOL-2-DEHYDROGENASE-RXN)
   myo-inositol + NAD+ <-> H+ + scyllo-inosose + NADH  (cytosol)
   Genes: (UNPIN0132CG0140) or (UNPIN3802CG0010) or (UNPIN3802CG0010 and UNPIN0551CG0010) or (UNPIN0018CG0230) or (UNPIN1908CG0010 and UNPIN1410CG0030 and UNPIN0581CG0050) or (UNPIN0198CG0210)

2. iolx (RXN-13779)
   scyllo-inositol + NAD+ <-> scyllo-inosose + NADH + H+  (cytosol)
   Genes: (predicted_SJ20535_vs_LG19) or (predicted_C_okamuranus_03455_vs_LG19)

3. 1D-chiro-inositol:NAD+ oxidoreductase (RXN-14148)
   1D-chiro-inositol + NAD+ <-> 1-keto-D-chiro-inositol + NADH + H+  (cytosol)
   Genes: (UNPIN3802CG0010) or (UNPIN0132CG0140) or (UNPIN3802CG0010 and UNPIN0551CG0010) or (UNPIN0018CG0230) or (UNPIN1908CG0010 and UNPIN1410CG0030 and UNPIN0581CG0050) or (UNPIN0198CG0210)

Genes: UNPIN0132CG0140, UNPIN3802CG0010, UNPIN0551CG0010, UNPIN0018CG0230, UNPIN1908CG0010, UNPIN1410CG0030, UNPIN0581CG0050, UNPIN0198CG0210, predicted_SJ20535_vs_LG19, predicted_C_okamuranus_03455_vs_LG19